Organism: Dissoconium aciculare CBS 342.82. Proteins placed by automatic annotation (unreviewed entries).

Sub-pathway: phosphatidylethanolamine from CDP-diacylglycerol
Step 1 of 2: CDP-diacylglycerol--serine O-phosphatidyltransferase (EC 2.7.8.8). Genes: K489DRAFT_377642 (A0A6J3MAQ2)
  a CDP-1,2-diacyl-sn-glycerol + L-serine = a 1,2-diacyl-sn-glycero-3-phospho-L-serine + CMP + H(+) [RHEA:16913]
Step 2 of 2: phosphatidylserine decarboxylase (EC 4.1.1.65). Genes: PSD1 (K489DRAFT_325236, A0A6J3LZ35), PSD2 (K489DRAFT_312368, A0A6J3MGA4)
  a 1,2-diacyl-sn-glycero-3-phospho-L-serine + H(+) = a 1,2-diacyl-sn-glycero-3-phosphoethanolamine + CO2 [RHEA:20828]

Not placed at a step:
Other members. Genes: K489DRAFT_336189 (A0A6J3M971), K489DRAFT_310595 (A0A6J3MKN9)

Pathway: phosphatidylethanolamine biosynthesis (phospholipid metabolism) in Dissoconium aciculare CBS 342.82.
